Thiamine diphosphate biosynthesis in Grimontia marina

Class: Cofactor biosynthesis. Proteins placed by automatic annotation (unreviewed entries).

Sub-pathway: 4-methyl-5-(2-phosphoethyl)-thiazole from 5-(2-hydroxyethyl)-4-methylthiazole
Step 1 of 1: hydroxyethylthiazole kinase (EC 2.7.1.50). Genes: thiM (GMA8713_03443, A0A128FEL2)
  5-(2-hydroxyethyl)-4-methylthiazole + ATP = 4-methyl-5-(2-phosphooxyethyl)-thiazole + ADP + H(+) [RHEA:24212]

Sub-pathway: thiamine phosphate from 4-amino-2-methyl-5-diphosphomethylpyrimidine and 4-methyl-5-(2-phosphoethyl)-thiazole
Step 1 of 1: thiamine phosphate synthase (EC 2.5.1.3). Genes: thiE_1 (GMA8713_01955, A0A128F4M3)
  2-(2-carboxy-4-methylthiazol-5-yl)ethyl phosphate + 4-amino-2-methyl-5-(diphosphooxymethyl)pyrimidine + 2 H(+) = thiamine phosphate + CO2 + diphosphate [RHEA:47848]
  4-methyl-5-(2-phosphooxyethyl)-thiazole + 4-amino-2-methyl-5-(diphosphooxymethyl)pyrimidine + H(+) = thiamine phosphate + diphosphate [RHEA:22328]
  2-[(2R,5Z)-2-carboxy-4-methylthiazol-5(2H)-ylidene]ethyl phosphate + 4-amino-2-methyl-5-(diphosphooxymethyl)pyrimidine + 2 H(+) = thiamine phosphate + CO2 + diphosphate [RHEA:47844]
Step 1 of 1: thiamine phosphate synthase (EC 2.5.1.3). Genes: thiE_2 (GMA8713_03444, A0A128FFW9)
  2-(2-carboxy-4-methylthiazol-5-yl)ethyl phosphate + 4-amino-2-methyl-5-(diphosphooxymethyl)pyrimidine + 2 H(+) = thiamine phosphate + CO2 + diphosphate [RHEA:47848]
  2-[(2R,5Z)-2-carboxy-4-methylthiazol-5(2H)-ylidene]ethyl phosphate + 4-amino-2-methyl-5-(diphosphooxymethyl)pyrimidine + 2 H(+) = thiamine phosphate + CO2 + diphosphate [RHEA:47844]
  4-methyl-5-(2-phosphooxyethyl)-thiazole + 4-amino-2-methyl-5-(diphosphooxymethyl)pyrimidine + H(+) = thiamine phosphate + diphosphate [RHEA:22328]

Sub-pathway: thiamine diphosphate from thiamine phosphate
Step 1 of 1: thiamine-phosphate kinase (EC 2.7.4.16). Genes: thiL (GMA8713_01912, A0A128F4E0)
  thiamine phosphate + ATP = thiamine diphosphate + ADP [RHEA:15913]

Not placed at a step:
Member: tRNA uracil 4-sulfurtransferase (EC 2.8.1.4). Genes: thiI (GMA8713_01919, A0A128F4B1)
  [ThiI sulfur-carrier protein]-S-sulfanyl-L-cysteine + a uridine in tRNA + 2 reduced [2Fe-2S]-[ferredoxin] + ATP + H(+) = [ThiI sulfur-carrier protein]-L-cysteine + a 4-thiouridine in tRNA + 2 oxidized [2Fe-2S]-[ferredoxin] + AMP + diphosphate [RHEA:24176]
  [ThiS sulfur-carrier protein]-C-terminal Gly-Gly-AMP + S-sulfanyl-L-cysteinyl-[cysteine desulfurase] + AH2 = [ThiS sulfur-carrier protein]-C-terminal-Gly-aminoethanethioate + L-cysteinyl-[cysteine desulfurase] + A + AMP + 2 H(+) [RHEA:43340]
Member: phosphomethylpyrimidine synthase (EC 4.1.99.17). Genes: thiC (GMA8713_01954, A0A128F4P8)
  5-amino-1-(5-phospho-beta-D-ribosyl)imidazole + S-adenosyl-L-methionine = 4-amino-2-methyl-5-(phosphooxymethyl)pyrimidine + CO + 5'-deoxyadenosine + formate + L-methionine + 3 H(+) [RHEA:24840]
Member: thiazole synthase (EC 2.8.1.10). Genes: thiG (GMA8713_01958, A0A128F5K1)
  [ThiS sulfur-carrier protein]-C-terminal-Gly-aminoethanethioate + 2-iminoacetate + 1-deoxy-D-xylulose 5-phosphate = [ThiS sulfur-carrier protein]-C-terminal Gly-Gly + 2-[(2R,5Z)-2-carboxy-4-methylthiazol-5(2H)-ylidene]ethyl phosphate + 2 H2O + H(+) [RHEA:26297]
Other members. Genes: thiD (GMA8713_03442, A0A128FEK6)
